Phytohormone action > auxin > perception and signal transduction > signal mediator (ARF7/ARF19)
Sorghum bicolor, MapMan bin assignment (PLAZA 5.0)

Identifier: 11.2.2.4
Parent bin: Phytohormone action > auxin > perception and signal transduction

Genes assigned to this bin (3):
- LOC8063839 (auxin response factor 19)
- LOC8065457 (auxin response factor 16)
- LOC8081337 (auxin response factor 21)
